Glycerophospholipid metabolism in Alteraurantiacibacter buctensis

Class: Membrane lipid metabolism. Proteins placed by automatic annotation (unreviewed entries).

Member: glycerol-3-phosphate dehydrogenase [NAD(P)(+)] (EC 1.1.1.94); glycerol-3-phosphate dehydrogenase (NAD(+)) (EC 1.1.1.8). Genes: gpsA (GRI99_06190, A0A844YW99)
  sn-glycerol 3-phosphate + NAD(+) = dihydroxyacetone phosphate + NADH + H(+) [RHEA:11092]
  sn-glycerol 3-phosphate + NADP(+) = dihydroxyacetone phosphate + NADPH + H(+) [RHEA:11096]
